One subsystem of Chlorella Ohadii GEM (fayazsoleymani/c_ohadii_GEM), a genome-scale metabolic model of Chlorella ohadii: 3 reactions and 3 genes.

1. diphthinemdashammonia ligase, EC 6.3.1.14
   ammonium + DIPHTINE + ATP => AMP + DIPHTHAMIDE + diphosphate + H+  (cytoplasm)
   Genes: KAI7841352.1

2. 2-(3-amino-3-carboxypropyl)histidine synthase, EC 2.5.1.108
   S-adenosyl-L-methionine + eEF-2-Histidines => 2-3-CARBOXY-3-AMINOPROPYL-L-HISTIDINE + H+ + S-methyl-5'-thioadenosine  (cytoplasm)
   Genes: KAI7838390.1

3. diphthine synthase, EC 2.1.1.314
   2-3-CARBOXY-3-AMINOPROPYL-L-HISTIDINE + 4 S-adenosyl-L-methionine => 4 S-adenosyl-L-homocysteine + Diphthine-methyl-ester-EF2 + 3 H+  (cytoplasm)
   Genes: KAI7835729.1

Genes: KAI7841352.1, KAI7838390.1, KAI7835729.1

Subsystem: diphthamide biosynthesis II (eukaryotes)